Carbohydrate-active enzymes of one genome, by CAZy family (locus or protein name [GenBank protein]).
Glycoside Hydrolases (GH) in 41 proteins; GlycosylTransferases (GT) in 35 proteins; Carbohydrate Esterases (CE) in 4 proteins; Carbohydrate-Binding Modules (CBM) in 7 proteins

GH1 (2): PS032_12610 [WDB36518.1]; PS032_05070 (BglA) [WDB35221.1]
GH2 (2): PS032_03395 (EbgA) [WDB34930.1]; PS032_19505 [WDB33267.1]
GH3 (2): PS032_16720 (BglX) [WDB32771.1]; PS032_10165 (NagZ) [WDB36114.1]
GH4 (1): PS032_13770 (CelF) [WDB32277.1]
GH8 (1): PS032_00890 (BcsZ) [WDB36562.1]
GH13 (2): PS032_15000 (AmyA) [WDB32496.1]; PS032_22575 (TreC) [WDB33793.1]
GH23 (4): PS032_10840 (EmtA) [WDB36225.1]; PS032_04670 (MltC) [WDB36589.1]; PS032_21630 (SltY) [WDB33633.1]; PS032_18710 (MltF) [WDB36725.1]
GH23+CBM50+CBM50 (1): PS032_20490 (MltD) [WDB33431.1]
GH24 (5): PS032_06145 [WDB36602.1]; PS032_16265 (RrrD) [WDB32694.1]; PS032_15580 [WDB32590.1]; PS032_12850 (RrrD) [WDB36560.1]; PS032_10425 [WDB36154.1]
GH25 (1): PS032_16500 [WDB32732.1]
GH31 (1): PS032_24685 (YihQ) [WDB34164.1]
GH32 (2): PS032_04495 [WDB35125.1]; PS032_09530 [WDB36007.1]
GH63 (1): PS032_03375 (YgjK) [WDB34926.1]
GH73 (1): PS032_10040 (FlgJ) [WDB36090.1]
GH77 (1): PS032_01595 (MalQ) [WDB34602.1]
GH102 (1): PS032_05605 (MltA) [WDB35313.1]
GH103 (1): PS032_19645 (MltB) [WDB33294.1]
GH104 (1): PS032_01860 [WDB34649.1]
GH108 (1): PS032_11875 [WDB36398.1]
GH186 (2): PS032_09895 (MdoG) [WDB36631.1]; PS032_12215 (OpgD) [WDB36456.1]
GHnc (5): PS032_05395 [WDB35276.1]; PS032_00690 [WDB34442.1]; PS032_23380 (EtgA) [WDB36769.1]; PS032_26050 [WDB36832.1]; PS032_10115 (YceG) [WDB36104.1]
GT2 (6): PS032_09900 (MdoH) [WDB36067.1]; PS032_17400 (ArnC) [WDB32898.1]; PS032_15970 [WDB32647.1]; PS032_00470 [WDB34400.1]; PS032_00880 (BcsA) [WDB36561.1]; PS032_15995 [WDB32651.1]
GT4 (4): PS032_00405 (WaaB) [WDB34388.1]; PS032_00390 (RfaG) [WDB34385.1]; PS032_15965 [WDB32646.1]; PS032_00430 [WDB34393.1]
GT5 (1): PS032_01505 (GlgA) [WDB34587.1]
GT8 (2): PS032_00410 (WaaO) [WDB34389.1]; PS032_00415 (RfaJ) [WDB34390.1]
GT9 (3): PS032_00385 (RfaQ) [WDB34384.1]; PS032_00445 (RfaF) [WDB34396.1]; PS032_00440 (RfaC) [WDB34395.1]
GT19 (1): PS032_20635 (LpxB) [WDB33451.1]
GT20 (1): PS032_14595 (OtsA) [WDB32424.1]
GT26 (1): PS032_25105 (RffM) [WDB34231.1]
GT28 (1): PS032_21110 (MurG) [WDB33538.1]
GT30 (1): PS032_00375 (WaaA) [WDB34382.1]
GT35 (1): PS032_01510 (GlgP) [WDB34588.1]
GT44 (1): PS032_03830 [WDB35003.1]
GT51 (4): PS032_02780 (MtgA) [WDB34815.1]; PS032_18530 (PbpC) [WDB33102.1]; PS032_20815 (MrcB) [WDB33485.1]; PS032_01725 (MrcA) [WDB34625.1]
GT56 (1): PS032_25115 (RffT) [WDB34233.1]
GT73 (1): PS032_00425 (WaaZ) [WDB34392.1]
GT83 (1): PS032_17415 (ArnT) [WDB32901.1]
GT119 (2): PS032_07435 (MrdB) [WDB35653.1]; PS032_21115 (FtsW) [WDB33539.1]
GT120 (1): PS032_25110 (WzyE) [WDB34232.1]
GT121 (1): PS032_00435 (RfaL) [WDB34394.1]
GTnc (1): PS032_07075 (NrfB) [WDB35586.1]
CE8 (1): PS032_08200 [WDB35774.1]
CE9 (2): PS032_03125 (NagA) [WDB34880.1]; PS032_07675 (NagA) [WDB35691.1]
CE11 (1): PS032_21080 (LpxC) [WDB33532.1]
CBM34+GH13 (1): PS032_06470 (MalZ) [WDB35473.1]
CBM48+GH13 (2): PS032_01490 (GlgB) [WDB34584.1]; PS032_01495 (GlgX) [WDB34585.1]
CBM50 (3): PS032_14430 (MepM) [WDB32397.1]; PS032_05260 (ActS) [WDB35256.1]; PS032_05915 (NlpD) [WDB36599.1]

Together, these records describe Escherichia albertii BIA_89-5.